Organism: Citrullus lanatus subsp. vulgaris cv. Charleston Gray
Source: WatermelonCyc enzyme list, placed on PMN pathways by enzyme name (computationally predicted pathway/genome database)

Steps:
1. 5-phospho-α-D-ribose 1-diphosphate + L-glutamine + H2O => 5-phospho-β-D-ribosylamine + diphosphate + L-glutamate (EC 2.4.2.14)
   enzyme: amidophosphoribosyltransferase, encoded by CLCG11G003800
2. 5-phospho-β-D-ribosylamine + ATP + glycine => H+ + ADP + phosphate + N1-(5-phospho-β-D-ribosyl)glycinamide (EC 6.3.4.13)
   no enzyme is linked to this step in the database
3. an N10-formyltetrahydrofolate + N1-(5-phospho-β-D-ribosyl)glycinamide => a tetrahydrofolate + N2-formyl-N1-(5-phospho-β-D-ribosyl)glycinamide + H+ (EC 2.1.2.2)
   enzyme: phosphoribosylglycinamide formyltransferase, encoded by CLCG09G000980
4. ATP + N2-formyl-N1-(5-phospho-β-D-ribosyl)glycinamide + L-glutamine + H2O => H+ + L-glutamate + ADP + phosphate + 2-(formamido)-N1-(5-phospho-β-D-ribosyl)acetamidine (EC 6.3.5.3)
   enzyme: phosphoribosylformylglycinamide synthetase, encoded by CLCG07G004540, CLCG07G004570, CLCG10G005920
5. ATP + 2-(formamido)-N1-(5-phospho-β-D-ribosyl)acetamidine => H+ + ADP + phosphate + 5-amino-1-(5-phospho-β-D-ribosyl)imidazole (EC 6.3.3.1)
   enzyme: phosphoribosylformylglycinamide cyclo-ligase, encoded by CLCG01G001560

Genes (6): CLCG11G003800, CLCG09G000980, CLCG07G004540, CLCG07G004570, CLCG10G005920, CLCG01G001560

The pathway described above is: 5-aminoimidazole ribonucleotide biosynthesis I

Identifier: PWY-6121
Pathway class: 5-Aminoimidazole Ribonucleotide Biosynthesis
Part of: superpathway of purine nucleotides de novo biosynthesis I
Linked pathways: glycine -> glycine biosynthesis I; 5-amino-1-(5-phospho-β-D-ribosyl)imidazole -> inosine-5'-phosphate biosynthesis I
Evidence in the reference record: experimental

Summary (from the reference record of this pathway):
5-amino-1-(5-phospho-β-D-ribosyl)imidazole (AIR) is a key intermediate in the biosynthesis of purine nocleotides and thiamine. It is synthesized from 5-phospho-α-D-ribose 1-diphosphate (PRPP) in 5 steps, catalyzed by the enzymes amidophosphoribosyl transferase, phosphoribosylamine-glycine ligase, phosphoribosylglycinamide formyltransferase, phosphoribosylformylglycinamide synthetase and phosphoribosylformylglycinamide cyclo-ligase. The pathway is highly conserved among organisms, but its regulation and the organization of the genes encoding the enzymes vary. Regulation of the pathway has been well studied in microbes such as Escherichia coli, Bacillus subtilis and Saccharomyces cerevisiae, but little is known about its regulation in higher eukaryotes [PMID 8938402]. Some organisms, such as the mycoplasmas, do not biosynthesize purine and pyrimidine bases de novo and must rely on salvage pathways [PMID 11737647].
